Protoheme biosynthesis in Arthrobacter crystallopoietes BAB-32

Class: Porphyrin-containing compound metabolism. Proteins placed by automatic annotation (unreviewed entries).

Member: coproporphyrinogen III oxidase (coproporphyrin-forming) (EC 1.3.3.15). Genes: D477_016715 (N1UVL1)
  coproporphyrinogen III + 3 O2 = coproporphyrin III + 3 H2O2 [RHEA:43436]
Member: coproporphyrin ferrochelatase (EC 4.99.1.9). Genes: hemH (D477_016725, N1UZ47)
  Fe-coproporphyrin III + 2 H(+) = coproporphyrin III + Fe(2+) [RHEA:49572]
